# RNA biosynthesis > organelle machinery > RNA polymerase activities > plastid-encoded RNA polymerase (PEP) complex > essential co-factor components > component PAP4/FSD3

Organism: Setaria italica
Source: MapMan bin assignment (PLAZA 5.0)

Genes assigned to this bin (1):
- Seita.4G031200

Identifier: 15.6.1.2.2.4
Parent bin: RNA biosynthesis > organelle machinery > RNA polymerase activities > plastid-encoded RNA polymerase (PEP) complex > essential co-factor components
